A KEGG organism pathway
Organism: Lacrimispora sinapis (Prokaryotes > Bacteria > Clostridia > Lacrimispora)
Projected from a reference pathway through KEGG orthologs, so not all of it need apply to this organism.
Only part of this genome's gene assignments is listed here.

Genes:
  VIG27_01720: glycoside hydrolase family 2 TIM barrel-domain containing protein [K01190; EC 3.2.1.23]

The pathway described above: Other glycan degradation - Lacrimispora sinapis
KEGG pathway lsia00511
Class: Metabolism > Glycan biosynthesis and metabolism
